Polypeptide chain elongation in Gimesia chilikensis

Class: Protein biosynthesis. Proteins placed by automatic annotation (unreviewed entries).

Other members. Genes: efp (HG66A1_30340, A0A517PPD4)
